Pathway: Glycine, serine and threonine metabolism - Limnochorda pilosa
KEGG pathway lpil00260
Organism: Limnochorda pilosa (Prokaryotes > Bacteria > other Bacillota > Limnochorda)
Genes are placed on KEGG's reference pathway by orthology. The organism may not use every step.
Class: Metabolism > Amino acid metabolism

[Threonine biosynthesis, aspartate => homoserine => threonine (module M00018, complete in this genome)]
(1) L-Aspartate => 4-Phospho-L-aspartate. ATP + L-Aspartate <=> ADP + 4-Phospho-L-aspartate (R00480, EC 2.7.2.4). Catalysed by aspartate kinase: LIP_2565, LIP_1770.
(2) 4-Phospho-L-aspartate => L-Aspartate 4-semialdehyde. L-Aspartate 4-semialdehyde + Orthophosphate + NADP+ <=> 4-Phospho-L-aspartate + NADPH + H+ (R02291, EC 1.2.1.11). Catalysed by aspartate-semialdehyde dehydrogenase: LIP_2566.
(3) L-Aspartate 4-semialdehyde <=> L-Homoserine. L-Homoserine + NAD+ <=> L-Aspartate 4-semialdehyde + NADH + H+ (R01773, EC 1.1.1.3). Catalysed by homoserine dehydrogenase: LIP_1773. Alternatively: L-Homoserine + NADP+ <=> L-Aspartate 4-semialdehyde + NADPH + H+ (R01775, EC 1.1.1.3). Catalysed by homoserine dehydrogenase: LIP_1773.
(4) L-Homoserine => O-Phospho-L-homoserine. ATP + L-Homoserine <=> ADP + O-Phospho-L-homoserine (R01771, EC 2.7.1.39). Catalysed by homoserine kinase: LIP_1771.
(5) O-Phospho-L-homoserine => L-Threonine. O-Phospho-L-homoserine + H2O <=> L-Threonine + Orthophosphate (R01466, EC 4.2.3.1). Catalysed by threonine synthase: LIP_2012, LIP_0173, LIP_0911, LIP_0240, LIP_1772.

[Glycine cleavage system (module M00621, complete in this genome)]
(1) Glycine + Lipoylprotein <=> [Protein]-S8-aminomethyldihydrolipoyllysine + CO2 (R03425, EC 1.4.4.2). Catalysed by glycine cleavage system P protein (glycine dehydrogenase) subunit 1: LIP_3637; glycine cleavage system P protein (glycine dehydrogenase) subunit 2: LIP_3636.
(2) [Protein]-S8-aminomethyldihydrolipoyllysine + Tetrahydrofolate <=> Dihydrolipoylprotein + 5,10-Methylenetetrahydrofolate + Ammonia (R04125, EC 2.1.2.10). Catalysed by glycine cleavage system T protein (aminomethyltransferase): LIP_3639.
(3) Dihydrolipoylprotein => Lipoylprotein. Dihydrolipoylprotein + NAD+ <=> Lipoylprotein + NADH + H+ (R03815, EC 1.8.1.4). Catalysed by dihydrolipoyl dehydrogenase: LIP_0199.
(4) From the substrate of step 2: Glycine + Tetrahydrofolate => Ammonia + 5,10-Methylenetetrahydrofolate. Glycine + Tetrahydrofolate + NAD+ <=> 5,10-Methylenetetrahydrofolate + Ammonia + CO2 + NADH + H+ (R01221, EC 1.4.1.27). Catalysed by glycine cleavage system P protein (glycine dehydrogenase) subunit 1: LIP_3637; glycine cleavage system P protein (glycine dehydrogenase) subunit 2: LIP_3636; dihydrolipoyl dehydrogenase: LIP_0199; glycine cleavage system T protein (aminomethyltransferase): LIP_3639; glycine cleavage system H protein: LIP_3638.

[Further reactions]
- Glycine <=> L-Serine. 5,10-Methylenetetrahydrofolate + Glycine + H2O <=> Tetrahydrofolate + L-Serine (R00945, EC 2.1.2.1). Catalysed by glycine hydroxymethyltransferase: LIP_0015.
- 3-Phospho-D-glycerate <=> 3-Phosphonooxypyruvate. 3-Phospho-D-glycerate + NAD+ <=> 3-Phosphonooxypyruvate + NADH + H+ (R01513, EC 1.1.1.95). Catalysed by D-3-phosphoglycerate dehydrogenase / 2-oxoglutarate reductase: LIP_1256.
- L-Threonine <=> Glycine. L-Threonine <=> Glycine + Acetaldehyde (R00751, EC 4.1.2.48). Catalysed by threonine aldolase: LIP_1174.
- Glycine <=> L-2-Amino-3-oxobutanoic acid. Acetyl-CoA + Glycine <=> CoA + L-2-Amino-3-oxobutanoic acid (R00371, EC 2.3.1.29). Catalysed by glycine C-acetyltransferase: LIP_0186.
- Glycine <=> Glyoxylate. Glycine + 2-Oxoglutarate <=> Glyoxylate + L-Glutamate (R00372, EC 2.6.1.44). Catalysed by alanine-glyoxylate transaminase / serine-glyoxylate transaminase / serine-pyruvate transaminase: LIP_2919.
- Glycine <=> L-Allothreonine. L-Allothreonine <=> Glycine + Acetaldehyde (R06171, EC 4.1.2.48). Catalysed by threonine aldolase: LIP_1174.
- L-Threonine => L-2-Amino-3-oxobutanoic acid. L-Threonine + NAD+ <=> L-2-Amino-3-oxobutanoic acid + NADH + H+ (R01465, EC 1.1.1.103). Catalysed by threonine 3-dehydrogenase: LIP_0187.
- L-Serine <=> Hydroxypyruvate. L-Serine + Pyruvate <=> Hydroxypyruvate + L-Alanine (R00585, EC 2.6.1.51). Catalysed by alanine-glyoxylate transaminase / serine-glyoxylate transaminase / serine-pyruvate transaminase: LIP_2919.
- L-Serine <=> Glycine. L-Serine + Glyoxylate <=> Hydroxypyruvate + Glycine (R00588, EC 2.6.1.45). Catalysed by alanine-glyoxylate transaminase / serine-glyoxylate transaminase / serine-pyruvate transaminase: LIP_2919.
- L-Serine => L-Tryptophan. L-Serine + Indoleglycerol phosphate <=> L-Tryptophan + D-Glyceraldehyde 3-phosphate + H2O (R02722, EC 4.2.1.20). Catalysed by tryptophan synthase alpha chain: LIP_1744; tryptophan synthase beta chain: LIP_1743; tryptophan synthase beta chain: LIP_0012.
- D-Glycerate => 2-Phospho-D-glycerate. D-Glycerate + ATP <=> 2-Phospho-D-glycerate + ADP (R08572, EC 2.7.1.165). Catalysed by glycerate 2-kinase: LIP_2816.
- 2-Phospho-D-glycerate <=> 3-Phospho-D-glycerate (R01518, EC 5.4.2.12). Catalysed by 2,3-bisphosphoglycerate-independent phosphoglycerate mutase: LIP_2706.

[Modules complete in this genome]
- Threonine biosynthesis, aspartate => homoserine => threonine (M00018)
- Glycine cleavage system (M00621)
